Protein neddylation in Zosterops lateralis melanops

Class: Protein modification. Proteins placed by automatic annotation (unreviewed entries).

Other members. Genes: ENSZLMG00000005850.1 (A0A8D2P3W6), ENSZLMG00000010073.1 (A0A8D2PHL0)
